A KEGG organism pathway
Organism: Mus caroli (Ryukyu mouse) (Eukaryotes > Animals > Mammals > Rodents)
The steps and any description are KEGG's general ones. This genome's genes are matched to them by orthology.

Interactions and regulation (reference wiring, genes placed by orthology):
* Casp3 activates Xkr9 group (Xkr9, Xkr7, Xkr4, Xkr6).
* Casp3 inhibits Atp8a1 group (Atp8a1, Atp8a2, Atp11c, Atp11b, Atp11a).
* Xkr9 group binds Bsg.
* Xkr9 group changes state to Phosphatidylserine.
* Phosphatidylserine binds Mfge8, Gas6, Pros1, Adgrb1, Havcr2 group (Havcr2, 110305943 [TIMD4], 110304629 [HAVCR1], 110305786 [HAVCR1]), Ager and Stab1/Stab2.
* Mfge8 binds Itgav.
* Itgav binds Itgb3/Itgb5.
* Itgb3/Itgb5 binds Ptk2.
* Ptk2 phosphorylates Bcar1.
* Bcar1 binds Crk/Crkl.
* Crk/Crkl activates Dock1 by binding.
* Dock1 activates Rac1.
* Rac1 activates Abca1.
* Gas6 binds Mertk, Axl and Tyro3.
* Mertk indirectly activates Mapk3/Mapk1.
* Mapk3/Mapk1 indirectly induces expression of 110288090 [PTGS2] group (110288090 [PTGS2], 110288092 [PTGS2], 110288093 [PTGS2], 110292340 [PTGS2]) and Atp2a2/Atp2a1/Atp2a3.
* 110288090 [PTGS2] group indirectly activates Prostaglandin E2.
* Prostaglandin E2 activates Ptger2/Ptger4.
* Ptger2/Ptger4 indirectly activates Creb1.
* Creb1 induces expression of Tgfb1.
* Atp2a2/Atp2a1/Atp2a3 indirectly inhibits Camk2a group (Camk2a, Camk2d, Camk2b, Camk2g).
* Camk2a group phosphorylates Mapk12 group (Mapk12, Mapk11, Mapk14, Mapk13).
* Mapk12 group phosphorylates Mapkapk2.
* Mapkapk2 changes state to Alox5 (phosphorylation).
* Axl binds Elmo1.
* Elmo1 binds Dock1.
* Tyro3 binds Elmo1.
* Pros1 binds Mertk and Tyro3.
* Adgrb1 binds Elmo1.
* Havcr2 group activates Rac1.
* Ager binds Rac1.
* Stab1/Stab2 binds Gulp1.
* Gulp1 activates Rac1.
* Atp8a1 group binds Cdc50a/Cdc50b/110311735 [TMEM30].
* Atp8a1 group changes state to Phosphatidylserine.
* ATP binds P2ry2/P2ry6/P2ry12.
* UTP binds P2ry2/P2ry6/P2ry12.
* Sphingosine 1-phosphate binds S1pr1.
* S1pr1 activates Nfatc2 group (Nfatc2, Nfatc1, Nfatc3, Nfatc4).
* Nfatc2 group induces expression of Hif1a/Arnt.
* Hif1a/Arnt induces expression of Epo.
* Epo binds Epor.
* Epor activates Jak2.
* Jak2 phosphorylates Mapk3/Mapk1.
* Mapk3/Mapk1 activates Cebpb.
* Cebpb induces expression of Pparg.
* Pparg binds Rxra.
* Pparg induces expression of Mertk, Gas6, Mfge8 and Cd36.
* Cx3cl1 binds Cx3cr1.
* Cx3cr1 indirectly induces expression of Mertk.
* Thbs1 binds Cd36.
* Cd36 indirectly activates Map2k1/Map2k2.
* Map2k1/Map2k2 phosphorylates Mapk3/Mapk1.
* Ano6 group (Ano6, Ano3, Ano4, Ano5, Ano7, Ano9) changes state to Phosphatidylserine.
* Calr/110292958 [CALR] binds Lrp1 and C1qa/C1qb/C1qc.
* C1qa/C1qb/C1qc binds Lrp1 and Scarf1.
* Lrp1 binds Gulp1.
* Scarf1 binds Gulp1.
* Cd47/110311870 [CD47] binds Sirpa/110291150 [SIRPA_B1_G]/110291151 [SIRPA_B1_G].
* Sirpa/110291150 [SIRPA_B1_G]/110291151 [SIRPA_B1_G] activates Ptpn6, Ptpn11, Siglec10 and Pecam1.
* Siglec10 activates Ptpn6 and Ptpn11.
* Pecam1 activates Ptpn6.
* Cd24 binds Siglec10.
* Pecam1 binds Pecam1.
* Adam17/Adam10/Adam9 inhibits Mertk.
* Megf10/Megf11 binds C1qa/C1qb/C1qc and Gulp1.
* Rab5a group (Rab5a, Rab5b, Rab5c, 110291569 [RAB5B]) binds Tgfbrap1 group (Tgfbrap1, Vps8, Vps11, Vps16, Vps18, Vps33a).
* S-Adenosyl-L-methionine activates Dnmt3a.
* Dnmt3a indirectly inhibits Dusp5 group (Dusp5, Dusp2, Dusp16, Dusp8, Dusp4, Dusp7).
* Dusp5 group inhibits Mapk3/Mapk1.
* NAD+ activates Sirt1.
* Sirt1 activates Pbx1.
* Pbx1 induces expression of Il10.
* Slc66a1 changes state to L-Arginine.
* Vps11 group (Vps11, Vps16, Vps18, Vps33a, Vps39, Vps41) binds Rab7a/Rab7b/110305273 [RAB7A].
* Lipa activates Nr1h3/Nr1h2 and Ppard/Pparg.
* Nr1h3/Nr1h2 induces expression of Alox15, Abca1 and Tgfb1.
* Pla2g15 activates Ppard/Pparg.

Genes:
* Uqcrfs1 (110307963): ubiquinol-cytochrome c reductase iron-sulfur subunit [K00411; EC 7.1.1.8]
* Alox15 (110305643): arachidonate 15-lipoxygenase [K00460; EC 1.13.11.33]
* Alox5 (110297094): arachidonate 5-lipoxygenase [K00461; EC 1.13.11.34]
* Lipa (110285571): lysosomal acid lipase/cholesteryl ester hydrolase [K01052; EC 3.1.1.13]
* Casp1 (110302061): caspase-1 [K01370; EC 3.4.22.36]
* Arg1 (110303027): arginase-1 [K01476; EC 3.5.3.1]
* Arg2 (110306718): arginase-2, mitochondrial [K01476; EC 3.5.3.1]
* 110293736: ornithine decarboxylase [K01581; EC 4.1.1.17]
* Odc1 (110306722): ornithine decarboxylase [K01581; EC 4.1.1.17]
* Casp3 (110299851): caspase-3 [K02187; EC 3.4.22.56]
* Panx1 (110302109): pannexin 1 [K03443]
* Pros1 (110311444): vitamin K-dependent protein S [K03908]
* C1qa (110293043): complement C1q subcomponent subunit A [K03986]
* C1qb (110292976): complement C1q subcomponent subunit B [K03987]
* C1qc (110293122): complement C1q subcomponent subunit C [K03988]
* Cx3cr1 (110302578): CX3C chemokine receptor 1 [K04192]
* Ptger2 (110309863): prostaglandin E2 receptor EP2 subtype [K04259]
* Ptger4 (110310940): prostaglandin E receptor 4 [K04261]
* P2ry2 (110298128): P2Y purinoceptor 2 [K04269]
* P2ry6 (110299279): P2Y purinoceptor 6 [K04272]
* S1pr1 (110290910): sphingosine 1-phosphate receptor 1 [K04288]
* P2ry12 (110290742): P2Y purinoceptor 12 [K04298]
* Map2k1 (110301502): dual specificity mitogen-activated protein kinase kinase 1 [K04368; EC 2.7.12.2]
* Map2k2 (110303196): dual specificity mitogen-activated protein kinase kinase 2 isoform X1 [K04369; EC 2.7.12.2]
* Mapk3 (110297836): mitogen-activated protein kinase 3 [K04371; EC 2.7.11.24]
* Mapk1 (110311382): mitogen-activated protein kinase 1 [K04371; EC 2.7.11.24]
* Rac1 (110293965): ras-related C3 botulinum toxin substrate 1 [K04392]
* Casp7 (110285885): caspase-7 isoform X1 [K04397; EC 3.4.22.60]
* Crk (110305233): adapter molecule crk isoform X1 [K04438]
* Crkl (110311596): crk-like protein [K04438]
* Mapk12 (110310902): mitogen-activated protein kinase 12 [K04441; EC 2.7.11.24]
* Mapk11 (110310903): mitogen-activated protein kinase 11 isoform X2 [K04441; EC 2.7.11.24]
* Mapk14 (110312437): mitogen-activated protein kinase 14 isoform X1 [K04441; EC 2.7.11.24]
* Mapk13 (110312562): mitogen-activated protein kinase 13 [K04441; EC 2.7.11.24]
* Mapkapk2 (110294905): MAP kinase-activated protein kinase 2 isoform X1 [K04443; EC 2.7.11.1]
* Nfatc1 (110284760): nuclear factor of activated T-cells, cytoplasmic 1 isoform X2 [K04446]
* Jak2 (110285435): tyrosine-protein kinase JAK2 [K04447; EC 2.7.10.2]
* Dusp5 (110285728): dual specificity protein phosphatase 5 [K04459; EC 3.1.3.16, 3.1.3.48]
* Dusp2 (110290186): dual specificity protein phosphatase 2 [K04459; EC 3.1.3.16, 3.1.3.48]
* Dusp16 (110296244): dual specificity protein phosphatase 16 [K04459; EC 3.1.3.16, 3.1.3.48]
* Dusp8 (110299088): dual specificity protein phosphatase 8 [K04459; EC 3.1.3.16, 3.1.3.48]
* Dusp4 (110300183): dual specificity protein phosphatase 4 [K04459; EC 3.1.3.16, 3.1.3.48]
* Dusp7 (110301891): dual specificity protein phosphatase 7 [K04459; EC 3.1.3.16, 3.1.3.48]
* Ppard (110312544): peroxisome proliferator-activated receptor delta [K04504]
* Camk2a (110284502): calcium/calmodulin-dependent protein kinase type II subunit alpha isoform X1 [K04515; EC 2.7.11.17]
* Camk2d (110290827): calcium/calmodulin-dependent protein kinase type II subunit delta isoform X3 [K04515; EC 2.7.11.17]
* Camk2b (110305925): calcium/calmodulin-dependent protein kinase type II subunit beta isoform X5 [K04515; EC 2.7.11.17]
* Camk2g (110309790): calcium/calmodulin-dependent protein kinase type II subunit gamma isoform X5 [K04515; EC 2.7.11.17]
* Lrp1 (110303900): prolow-density lipoprotein receptor-related protein 1 [K04550]
* Adgrb1 (110310501): adhesion G protein-coupled receptor B1 isoform X1 [K04596]
* Sphk2 (110297874): sphingosine kinase 2 [K04718; EC 2.7.1.91]
* Sphk1 (110305526): sphingosine kinase 1 isoform X1 [K04718; EC 2.7.1.91]
* Epor (110301928): erythropoietin receptor isoform X1 [K05079]
* Axl (110299037): tyrosine-protein kinase receptor UFO isoform X1 [K05115; EC 2.7.10.1]
* Tyro3 (110311015): tyrosine-protein kinase receptor TYRO3 isoform X1 [K05116; EC 2.7.10.1]
* Mertk (110289387): tyrosine-protein kinase Mer isoform X1 [K05117; EC 2.7.10.1]
* Epo (110295387): erythropoietin isoform X1 [K05437]
* Il10 (110304323): interleukin-10 [K05443]
* Gas6 (110300545): growth arrest-specific 6 [K05464]
* Cx3cl1 (110300504): fractalkine [K05508]
* Abca1 (110292559): ATP-binding cassette, subfamily A (ABC1), member 1 [K05641]
* Ptpn6 (110295792): tyrosine-protein phosphatase non-receptor type 6 [K05697; EC 3.1.3.48]
* Ptk2 (110310271): focal adhesion kinase 1 isoform X6 [K05725; EC 2.7.10.2]
* Bcar1 (110299902): breast cancer anti-estrogen resistance protein 1 isoform X2 [K05726]
* Atp2a2 (110295033): sarcoplasmic/endoplasmic reticulum calcium ATPase 2 [K05853; EC 7.2.2.10]
* Atp2a1 (110299270): sarcoplasmic/endoplasmic reticulum calcium ATPase 1 isoform X1 [K05853; EC 7.2.2.10]
* Atp2a3 (110304358): sarcoplasmic/endoplasmic reticulum calcium ATPase 3 isoform X2 [K05853; EC 7.2.2.10]
* Creb1 (110285614): cyclic AMP-responsive element-binding protein 1 isoform X2 [K05870]
* Adam17 (110306467): disintegrin and metalloproteinase domain-containing protein 17 [K06059; EC 3.4.24.86]
* Pla2g15 (110299831): group XV phospholipase A2 isoform X1 [K06129; EC 3.1.1.5]
* Cd36 (110294084): platelet glycoprotein 4 [K06259]
* Cd47 (110311678): leukocyte surface antigen CD47 isoform X1 [K06266]
* 110311870: leukocyte surface antigen CD47-like isoform X1 [K06266]
* Cd24 (110303710): signal transducer CD24 [K06469]
* Pecam1 (110304571): platelet endothelial cell adhesion molecule [K06471]
* Itgav (110311058): integrin alpha-V isoform X1 [K06487]
* Itgb3 (110305072): integrin beta-3 [K06493]
* Bsg (110303086): basigin isoform X1 [K06535]
* Sirpa (110289287): tyrosine-protein phosphatase non-receptor type substrate 1 isoform X4 [K06551]
* 110291150: signal-regulatory protein beta-1-like isoform X1 [K06551]
* 110291151: tyrosine-protein phosphatase non-receptor type substrate 1-like [K06551]
* Itgb5 (110311493): integrin beta-5 [K06588]
* Adam10 (110302364): disintegrin and metalloproteinase domain-containing protein 10 [K06704; EC 3.4.24.81]
* Siglec10 (110298833): sialic acid binding Ig-like lectin 10 [K06749]
* Adam9 (110300321): disintegrin and metalloproteinase domain-containing protein 9 [K06834; EC 3.4.24.-]
* Ptpn11 (110294055): tyrosine-protein phosphatase non-receptor type 11 isoform X1 [K07293; EC 3.1.3.48]
* Slc2a1 (110292203): solute carrier family 2, facilitated glucose transporter member 1 [K07299]
* Rab14 (110312458): ras-related protein Rab-14 isoform X1 [K07881]
* Rab5a (110312675): ras-related protein Rab-5A [K07887]
* 110291569: ras-related protein Rab-5B [K07888]
* Rab5b (110303170): ras-related protein Rab-5B [K07888]
* Rab5c (110305560): ras-related protein Rab-5C [K07889]
* Rab7a (110295700): ras-related protein Rab-7a [K07897; EC 3.6.5.2]
* 110305273: ras-related protein Rab-7a [K07897; EC 3.6.5.2]
* Rab7b (110303526): ras-related protein Rab-7b isoform X1 [K07898]
* Rab17 (110293901): ras-related protein Rab-17 isoform X1 [K07909]
* 110292958: calreticulin-like isoform X1 [K08057]
* Calr (110299733): calreticulin [K08057]
* Slc16a1 (110291333): monocarboxylate transporter 1 [K08179]
* Hif1a (110306746): hypoxia-inducible factor 1-alpha isoform X5 [K08268]
* Gpr132 (110307380): G protein-coupled receptor 132 [K08426]
* Rxra (110308122): retinoic acid receptor RXR-alpha isoform X1 [K08524]
* Pparg (110295901): peroxisome proliferator-activated receptor gamma isoform X1 [K08530]
* Nr1h2 (110298609): oxysterols receptor LXR-beta isoform X1 [K08535]
* Nr1h3 (110290092): oxysterols receptor LXR-alpha isoform X1 [K08536]
* Cpt1a (110285253): carnitine O-palmitoyltransferase 1, liver isoform [K08765; EC 2.3.1.21]
* Arnt (110290783): aryl hydrocarbon receptor nuclear translocator isoform X1 [K09097]
* Pbx1 (110291639): pre-B-cell leukemia transcription factor 1 isoform X4 [K09355]
* Cebpb (110289299): CCAAT/enhancer-binding protein beta [K10048]
* Ch25h (110286100): cholesterol 25-hydroxylase [K10223; EC 1.14.99.38]
* Sirt1 (110303892): NAD-dependent protein deacetylase sirtuin-1 isoform X1 [K11411; EC 2.3.1.286]
* 110288090: prostaglandin-endoperoxide synthase 2 [K11987; EC 1.14.99.1]
* 110288092: prostaglandin-endoperoxide synthase 2 [K11987; EC 1.14.99.1]
* 110288093: prostaglandin-endoperoxide synthase 2 [K11987; EC 1.14.99.1]
* 110292340: prostaglandin-endoperoxide synthase 2 [K11987; EC 1.14.99.1]
* Elmo1 (110308138): engulfment and cell motility protein 1 [K12366]
* Sgk1 (110302862): serine/threonine-protein kinase Sgk1 isoform X1 [K13302; EC 2.7.11.1]
* Tgfb1 (110298438): transforming growth factor beta-1 proprotein [K13375]
* Dock1 (110298899): dedicator of cytokinesis protein 1 [K13708]
* Atp8a1 (110294210): phospholipid-transporting ATPase [K14802; EC 7.6.2.1]
* Atp8a2 (110309426): phospholipid-transporting ATPase [K14802; EC 7.6.2.1]
* Pla2g6 (110310640): 85/88 kDa calcium-independent phospholipase A2 isoform X1 [K16343; EC 3.1.1.4]
* Thbs1 (110310932): thrombospondin-1 isoform X2 [K16857]
* Mfge8 (110297888): lactadherin isoform X1 [K17253]
* Nfatc2 (110308382): nuclear factor of activated T-cells, cytoplasmic 2 isoform X1 [K17332]
* Nfatc3 (110299723): nuclear factor of activated T-cells, cytoplasmic 3 isoform X1 [K17333]
* Nfatc4 (110309052): nuclear factor of activated T-cells, cytoplasmic 4 isoform X1 [K17334]
* Dnmt3a (110307282): DNA (cytosine-5)-methyltransferase 3A [K17398; EC 2.1.1.37]
* Stab2 (110303070): stabilin-2 [K19013]
* Stab1 (110308853): stabilin-1 [K19020]
* Ano5 (110298762): anoctamin-5 [K19480]
* Ano3 (110311180): anoctamin-3 [K19498]
* Ano4 (110303215): anoctamin-4 [K19499]
* Ano6 (110310624): anoctamin-6 [K19500]
* Ano7 (110298680): anoctamin-7 [K19501]
* Ano9 (110298087): anoctamin-9 [K19503]
* Cpt1b (110311067): carnitine O-palmitoyltransferase 1, muscle isoform [K19523; EC 2.3.1.21]
* Cpt1c (110297858): carnitine O-palmitoyltransferase 1, brain isoform isoform X1 [K19524; EC 2.3.1.21]
* Ager (110312645): advanced glycosylation end product-specific receptor isoform X1 [K19722]
* Tgfbrap1 (110292078): transforming growth factor-beta receptor-associated protein 1 isoform X2 [K20177]
* Vps8 (110311440): vacuolar protein sorting-associated protein 8 homolog isoform X2 [K20178]
* Vps11 (110301613): vacuolar protein sorting-associated protein 11 homolog isoform X1 [K20179]
* Vps16 (110289556): vacuolar protein sorting-associated protein 16 homolog [K20180]
* Vps18 (110289398): vacuolar protein sorting-associated protein 18 homolog [K20181]
* Vps33a (110294728): vacuolar protein sorting-associated protein 33A [K20182]
* Vps39 (110310459): vam6/Vps39-like protein isoform X2 [K20183]
* Vps41 (110307815): vacuolar protein sorting-associated protein 41 homolog isoform X5 [K20184]
* 110304629: T-cell immunoglobulin and mucin domain-containing protein 2 [K20413]
* 110305786: hepatitis A virus cellular receptor 1 homolog isoform X1 [K20413]
* Havcr2 (110305864): hepatitis A virus cellular receptor 2 [K20414]
* Gulp1 (110299136): PTB domain-containing engulfment adapter protein 1 isoform X2 [K23285]
* Slc66a1 (110293597): solute carrier family 66 (lysosomal lysine-arginine transporter), member 1 [K23678]
* Megf10 (110284633): multiple epidermal growth factor-like domains protein 10 [K24068]
* Megf11 (110301357): multiple epidermal growth factor-like domains protein 11 isoform X1 [K24068]
* Scarf1 (110305635): scavenger receptor class F member 1 isoform X1 [K24318]
* Xkr7 (110290517): XK-related protein 4/6/7 [K26811]
* Xkr4 (110300890): XK-related protein 4/6/7 [K26811]
* Xkr6 (110309284): XK-related protein 4/6/7 [K26811]
* Xkr9 (110299047): XK-related protein 9 [K26814]
* Atp11c (110286492): phospholipid-transporting ATPase [K26934; EC 7.6.2.1]
* Atp11b (110290941): phospholipid-transporting ATPase [K26934; EC 7.6.2.1]
* Atp11a (110300093): phospholipid-transporting ATPase [K26934; EC 7.6.2.1]
* Cdc50a (110301075): cell cycle control protein 50 [K26935]
* Cdc50b (110306772): cell cycle control protein 50 [K26935]
* 110311735: cell cycle control protein 50 [K26935]
* 110305943: T-cell immunoglobulin and mucin domain-containing protein 4 [K26936]

Name of this pathway: Efferocytosis - Mus caroli (Ryukyu mouse)
KEGG pathway mcal04148
Class: Cellular Processes > Transport and catabolism
